Clade-specific metabolism > Brassicaceae > glucosinolate biosynthesis > gamma-glutamyl peptidase
Tripterygium wilfordii, MapMan bin assignment (PLAZA 5.0)

Identifier: 30.1.1.7
Parent bin: Clade-specific metabolism > Brassicaceae > glucosinolate biosynthesis

Genes assigned to this bin (3):
- TWI14G1084
- TWI32G1286
- TWI59G0682
